Organism: Homo sapiens
Evidence: text mining, prediction, high-throughput screens or automatic expansion of pathway diagrams; not curated as such by hand

Text-mined or predicted regulation:
Transcription factors without a cited paper, each regulates transcription of [this gene product]: CEBPA, CTCF, EGR1, ESR1, FOXA1, HNF4A, PRDM14, STAT1, TFAP2C [PAZAR, DoRothEA confidence D]; IRF2, KLF13 [ReMap, DoRothEA confidence D]

Target: SHROOM1
Identifier: Q2M3G4
Protein name: Protein Shroom1